# Phytohormone action > strigolactone > biosynthesis > oxidoreductase (LBO)

Organism: Lactuca sativa
Source: MapMan bin assignment (PLAZA 5.0)

Genes assigned to this bin (1):
- Lsat_1_v5_gn_6_14981

Identifier: 11.9.1.5
Parent bin: Phytohormone action > strigolactone > biosynthesis
